MapMan bin: Vesicle trafficking > post-Golgi trafficking > clathrin coated vesicle (CCV) machinery > TPLATE cargo co-adaptor complex > component TWD40
Species: Magnolia biondii
Database: MapMan bin assignment (PLAZA 5.0)
Identifier: 22.3.1.7.4
Parent bin: Vesicle trafficking > post-Golgi trafficking > clathrin coated vesicle (CCV) machinery > TPLATE cargo co-adaptor complex

Genes assigned to this bin (1):
- MBI07_g10943_MAGBIO
